Organism: Aegilops tauschii
Source: MapMan bin assignment (PLAZA 5.0)

Genes assigned to this bin (1):
- AET6Gv20152900

MapMan bin: Protein homeostasis > proteolysis > metallopeptidase activities > carboxypeptidase activities > M14-class carboxypeptidase
Identifier: 19.4.5.7.1
Parent bin: Protein homeostasis > proteolysis > metallopeptidase activities > carboxypeptidase activities
